EMBL GEMs Altibacter lentus JL2010: Nitrogen metabolism
Organism: Altibacter lentus JL2010
3 reactions and 1 gene.
The model file names no subsystems; reactions are grouped by the subsystem or pathway that their identifiers have in BiGG, VMH, KEGG or MetaCyc, so a group may be only a fragment of its pathway.

- CO2 + 5,10-Methylenetetrahydrofolate + Nicotinamide adenine dinucleotide - reduced + Ammonium -> Glycine + Nicotinamide adenine dinucleotide + 5,6,7,8-Tetrahydrofolate in the cytosol. GLYCL 2 (EC 2.1.2.10), encoded by WP_034261975.1.
- 3 Ubiquinol-8 [cytosol] + 2 H+ [periplasm] + Nitrite [periplasm] -> 3 Ubiquinone-8 [cytosol] + 2 H2O [periplasm] + Ammonium [periplasm]. Nitrite Reductase (Ubiquinole-8, periplasm), no gene assigned.
- 3 Menaquinol 8 [cytosol] + 2 H+ [periplasm] + Nitrite [periplasm] -> 3 Menaquinone 8 [cytosol] + 2 H2O [periplasm] + Ammonium [periplasm]. Nitrite Reductase (Menaquinole-8, periplasm), no gene assigned.